Pathway: Teichoic acid biosynthesis - Azospirillum humicireducens
KEGG pathway ahu00552
Organism: Azospirillum humicireducens (Prokaryotes > Bacteria > Alphaproteobacteria > Azospirillum)
Genes are placed on KEGG's reference pathway by orthology. The organism may not use every step.
Class: Metabolism > Glycan biosynthesis and metabolism

Teichoic acids (TAs) are a class of cell surface glycopolymers found in the cell wall of Gram-positive bacteria. They are anionic polymers consisting of glycerol phosphate (GroP) or ribitol phosphate (RboP) repeat units linked by phosphodiester bonds. There are two types of teichoic acids: wall teichoic acid (WTA), which is attached to peptidoglycan by a disaccharide linkage unit, and lipoteichoic acid (LTA), which is attached to the plasma membrane by the Glc-DAG anchor. The repat units of both WTA and LTA may further be modified by glycosyl residues and/or D-alanine esters, generating structural variations.

[Reactions]
  di-trans,poly-cis-Undecaprenyl diphosphate => di-trans,poly-cis-Undecaprenyl phosphate. di-trans,poly-cis-Undecaprenyl diphosphate + H2O <=> di-trans,poly-cis-Undecaprenyl phosphate + Orthophosphate (R05627, EC 3.6.1.27). Catalysed by undecaprenyl-diphosphatase: A6A40_11510.

[Compounds on the reference map, across all species]
UDP-N-acetyl-alpha-D-glucosamine; Choline; D-Alanine; CDP-choline; Phosphatidylglycerol; CDP-glycerol; Choline phosphate; 1,2-Diacyl-sn-glycerol; CDP-ribitol; di-trans,poly-cis-Undecaprenyl diphosphate; UDP-2-acetamido-4-dehydro-2,6-dideoxyglucose; di-trans,poly-cis-Undecaprenyl phosphate; N-Acetyl-beta-D-mannosaminyl-(1->4)-N-acetyl-alpha-D-glucosaminyl-diphospho-ditrans,octacis-undecaprenol; UDP-D-glucose; UDP-D-galactose; UDP-N-acetyl-D-glucosamine; UDP-N-acetyl-D-galactosamine; UDP-N-acetyl-D-mannosamine; beta-GlcNAc-P-undecaprenol; N-Acetyl-alpha-D-glucosaminyl-diphospho-ditrans,octacis-undecaprenol; 4-O-[(2R)-1-Glycerophospho]-N-acetyl-beta-D-mannosaminyl-(1->4)-N-acetyl-alpha-D-glucosaminyl-diphospho-ditrans,octacis-undecaprenol; PolyGroP-WTA; alpha-Glycosylated WTA; Und-PP-GlcNAc-ManNAc-GroP-RboP; PolyRboP-WTA; beta-Glycosylated WTA; (Ala)1 (Glc)1 (GlcNAc)1 (Gro)1 (ManNAc)1 (Rib-ol)2 (*)1 (P)3 (PP-Und)1; (GlcNAc)1 (Gro)2 (ManNAc)1 (P)2 (PP-Und)1; (GlcNAc)1 (Gro)2 (ManNAc)1 (Rib-ol)1 (*)1 (P)3 (PP-Und)1; alpha-O-GlcNAcylated WTA; (Ala)1 (GlcNAc)2 (Gro)2 (ManNAc)1 (Rib-ol)1 (*)1 (P)3 (PP-Und)1; beta-O-GlcNAcylated WTA; (Ala)1 (GlcNAc)2 (Gro)2 (ManNAc)1 (Rib-ol)1 (*)1 (P)3 (PP-Und)1; (GlcNAc)2 (Gro)2 (ManNAc)1 (Rib-ol)1 (*)1 (P)3 (PP-Und)1; (Ala)1 (GlcNAc)2 (Gro)2 (ManNAc)1 (Rib-ol)1 (*)1 (P)3 (PP-Und)1; (Ala)1 (Glc)1 (GlcNAc)1 (Gro)2 (ManNAc)1 (*)1 (P)2 (PP-Und)1; beta-Glc-DAG; Glc2-DAG; GroP-Glc2DAG; Polyglycerolphosphate lipoteichoic acid; (DAG)1 (Glc)2 (GlcNAc)1 (Gro)2 (*)1 (P)2; (Ala)1 (DAG)1 (Glc)2 (GlcNAc)1 (Gro)2 (*)1 (P)2; alpha-Glc-DAG; GalGlc-DAG; GroP-Gal-Glc-DAG; Polyglycerolphosphate lipoteichoic acid; Und-P-Gal; (DAG)1 (Gal)2 (Glc)1 (Gro)2 (*)1 (P)2; (Ala)1 (DAG)1 (Gal)2 (Glc)1 (Gro)2 (*)1 (P)2; UDP-AATGal; (FucNAc4N)1 (PP-Und)1; (FucNAc4N)1 (Glc)1 (PP-Und)1; (FucNAc4N)1 (Glc)1 (Rib-ol)1 (P)1 (PP-Und)1; (FucNAc4N)1 (GalNAc)1 (Glc)1 (Rib-ol)1 (P)1 (PP-Und)1; (FucNAc4N)1 (GalNAc)2 (Glc)1 (Rib-ol)1 (P)1 (PP-Und)1; (Cho)1 (FucNAc4N)1 (GalNAc)2 (Glc)1 (Rib-ol)1 (P)2 (PP-Und)1; (Cho)2 (FucNAc4N)1 (GalNAc)2 (Glc)1 (Rib-ol)1 (P)3 (PP-Und)1; (Cho)4 (FucNAc4N)2 (GalNAc)4 (Glc)2 (Rib-ol)2 (*)1 (P)6 (PP-Und)1; (Cho)4 (DAG)1 (FucNAc4N)2 (GalNAc)4 (Glc)3 (Rib-ol)2 (*)1 (P)6

[Related pathways]
  Glycerolipid metabolism; Terpenoid backbone biosynthesis
